Organism: Hymenobacter oligotrophus. Proteins placed by automatic annotation (unreviewed entries).

Sub-pathway: 1-deoxy-D-xylulose 5-phosphate from D-glyceraldehyde 3-phosphate and pyruvate
Step 1 of 1: 1-deoxy-D-xylulose-5-phosphate synthase (EC 2.2.1.7). Genes: dxs (D3Y59_10620, A0A3B7R9F9)
  D-glyceraldehyde 3-phosphate + pyruvate + H(+) = 1-deoxy-D-xylulose 5-phosphate + CO2 [RHEA:12605]

Pathway: 1-deoxy-D-xylulose 5-phosphate biosynthesis (metabolic intermediate biosynthesis) in Hymenobacter oligotrophus.
